Organism: Bradyrhizobium ivorense. Proteins placed by automatic annotation (unreviewed entries).

Member: ribonucleoside-diphosphate reductase (EC 1.17.4.1). Genes: nrdB (CI1B_25380, A0A508T2R9), nrdZ (CI1B_25370, A0A508T4U3)
  a 2'-deoxyribonucleoside 5'-diphosphate + [thioredoxin]-disulfide + H2O = a ribonucleoside 5'-diphosphate + [thioredoxin]-dithiol [RHEA:23252]

Pathway: DNA replication (genetic information processing) in Bradyrhizobium ivorense.
